MapMan bin: Solute transport > channels > CorA family > metal cation transporter (CorA)
Species: Amborella trichopoda
Database: MapMan bin assignment (PLAZA 5.0)
Identifier: 24.3.3.2
Parent bin: Solute transport > channels > CorA family

Genes assigned to this bin (2):
- ATR1131G058
- ATR0800G083
